Organism: Picathartes gymnocephalus. Proteins placed by automatic annotation (unreviewed entries).

Member: 3-hydroxyisobutyryl-CoA hydrolase (EC 3.1.2.4). Genes: Hibch (PICGYM_R04990, A0A851BB20)
  3-hydroxy-2-methylpropanoyl-CoA + H2O = 3-hydroxy-2-methylpropanoate + CoA + H(+) [RHEA:20888]

Pathway: L-valine degradation (amino-acid degradation) in Picathartes gymnocephalus.
